Protein lipoylation via endogenous pathway in Salinisphaera japonica YTM-1

Class: Protein modification. Proteins placed by automatic annotation (unreviewed entries).

Sub-pathway: protein N(6)-(lipoyl)lysine from octanoyl-[acyl-carrier-protein]
Step 1 of 2: lipoyl(octanoyl) transferase (EC 2.3.1.181). Genes: lipB (SAJA_09440, A0A423PPA0)
  octanoyl-[ACP] + L-lysyl-[protein] = N(6)-octanoyl-L-lysyl-[protein] + holo-[ACP] + H(+) [RHEA:17665]
Step 2 of 2: lipoyl synthase (EC 2.8.1.8). Genes: lipA (SAJA_11765, A0A423PKK5)
  [[Fe-S] cluster scaffold protein carrying a second [4Fe-4S](2+) cluster] + N(6)-octanoyl-L-lysyl-[protein] + 2 oxidized [2Fe-2S]-[ferredoxin] + 2 S-adenosyl-L-methionine + 4 H(+) = [[Fe-S] cluster scaffold protein] + N(6)-[(R)-dihydrolipoyl]-L-lysyl-[protein] + 4 Fe(3+) + 2 hydrogen sulfide + 2 5'-deoxyadenosine + 2 L-methionine + 2 reduced [2Fe-2S]-[ferredoxin] [RHEA:16585]
